Gluconeogenesis in Spheniscus mendiculus

Class: Carbohydrate biosynthesis. Proteins placed by automatic annotation (unreviewed entries).

Member: phosphoenolpyruvate carboxykinase (GTP) (EC 4.1.1.32). Genes: PCK1 (FQV24_0014051, A0A8J4MQH6)
  oxaloacetate + GTP = phosphoenolpyruvate + GDP + CO2 [RHEA:10388]
  L-seryl-[protein] + GTP = O-phospho-L-seryl-[protein] + GDP + H(+) [RHEA:64020]
Member: fructose-bisphosphatase (EC 3.1.3.11). Genes: Fbp2 (FQV24_0015431, A0A8J4IAL0)
  beta-D-fructose 1,6-bisphosphate + H2O = beta-D-fructose 6-phosphate + phosphate [RHEA:11064]
Member: glucose-6-phosphatase (EC 3.1.3.9). Genes: G6pc2 (FQV24_0014612, A0A8J4IDP9), G6PC (FQV24_0003311, A0A8J4ISA8)
  D-glucose 6-phosphate + H2O = D-glucose + phosphate [RHEA:16689]
Member: triose-phosphate isomerase (EC 5.3.1.1); methylglyoxal synthase (EC 4.2.3.3). Genes: TPI1 (FQV24_0003410, A0A8J4I6N0)
  D-glyceraldehyde 3-phosphate = dihydroxyacetone phosphate [RHEA:18585]
  dihydroxyacetone phosphate = methylglyoxal + phosphate [RHEA:17937]
